A KEGG organism pathway
Organism: Citrobacter portucalensis (Prokaryotes > Bacteria > Enterobacteria > Citrobacter)
Derived from the reference map by orthology, which does not show that the pathway is active here.

Reactions
  L-Glutamate => L-Glutamyl 5-phosphate. ATP + L-Glutamate <=> ADP + L-Glutamyl 5-phosphate (R00239, EC 2.7.2.11). Catalysed by glutamate 5-kinase: proB (FOB25_06390).
  L-Glutamyl 5-phosphate => L-Glutamate 5-semialdehyde. L-Glutamate 5-semialdehyde + Orthophosphate + NADP+ <=> L-Glutamyl 5-phosphate + NADPH + H+ (R03313, EC 1.2.1.41). Catalysed by glutamate-5-semialdehyde dehydrogenase: proA (FOB25_06385).

The pathway described above: Carbapenem biosynthesis - Citrobacter portucalensis
KEGG pathway cpot00332
Class: Metabolism > Biosynthesis of other secondary metabolites

Carbapenems are broad-spectrum beta-lactam antibiotics, which are often considered as the antibiotics of last resort. A naturally occurring carbapenem, thienamycin, was first discovered in Streptomyces cattleya. This diagram shows how a simple carbapenem, carbapenem-3-carboxylate, is synthesized from malonyl-CoA and pyrroline-5-carboxylate. For structurally complex carbapenems, such as thienamycin, olivanic acid, epi-thienamycin and carbapenems of the OA-6129 group, uncertainty remains about the mechanism and timing for the inversion of the C-5 carbapenam bridgehead, the desaturation of the C-2/C-3 bond and the attachment of the C-2 and C-6 side chains.
